A KEGG organism pathway
Organism: Rhinolophus ferrumequinum (greater horseshoe bat) (Eukaryotes > Animals > Mammals > Chiroptera)
The steps and any description are KEGG's general ones. This genome's genes are matched to them by orthology.

## Interactions and regulation (reference wiring, genes placed by orthology)
- Key: -> activation, -| inhibition, => induced expression, =| repressed expression, --- binding, -+- dissociation, ..> indirect effect, -/- lost interaction, ... state change.
- CCL5 group (CCL5, CCL16, 117013724 [CCL3], 117014057 [CCL3], 117013620 [CCL8], 117014039 [CCL14], 117014056 [CCL15_23], 117013817 [CCL13]) -> CCR1
- CCL24 group (CCL5, CCL24, CCL26, CCL27, CCL28, 117014056 [CCL15_23], 117013817 [CCL13], 117013471 [CCL11], 117032101 [CCL27]) -> CCR3
- CCL20 -> CCR6
- CCL1 -> CCR8
- CXCL8 group (CXCL8, 117022318 [CXCL1_2_3], 117022320 [CXCL1_2_3], 117022321 [CXCL1_2_3], 117021908 [CXCL5_6], 117022489 [IL8]) -> 117025530 [CXCR1]
- CXCL12 -> CXCR4/ACKR3
- IL10 -> the complex of IL10RB + IL10RA
- TNF -> TNFRSF1A; TNFRSF1B
- LTA -> TNFRSF1A; LTBR; TNFRSF1B; TNFRSF14
- TNFSF14 -> LTBR; TNFRSF14
- CCL17/CCL22/CCL5 -> CCR4
- CXCL8 group -> 117025484 [CXCR2]
- IL6 -> IL6R
- CCL27 group (CCL27, 117013620 [CCL8], 117013817 [CCL13], 117013470 [CCL2], 117032101 [CCL27]) -> 117036949 [CCR2]
- CCL25 -> CCR9/ACKR4
- IL2 -> the complex of IL2RG + IL2RB + IL2RA; the complex of IL2RG + IL2RB
- TNFSF10 -> TNFRSF10B/117038099 [TNFRSF10A_B]
- 117013724 [CCL3] group (CCL5, 117013724 [CCL3], 117014057 [CCL3], 117014058 [CCL4], 117014059 [CCL4], 117013620 [CCL8]) -> CCR5
- CCL27/CCL28/117032101 [CCL27] -> CCR10
- CXCL9 group (CXCL9, CXCL10, CXCL11, 117021909 [PF4]) -> CXCR3
- XCL1 -> XCR1
- IL18/IL37 -> the complex of IL18RAP + IL18R1
- CCL19/CCL21 -> ACKR4/CCR7
- CX3CL1 -> CX3CR1
- IL19/IL20/IL24 -> the complex of IL20RB + IL20RA
- IL34 -> CSF1R
- CSF1 -> CSF1R
- IL20/IL24 -> the complex of IL20RB + IL22RA1

## Genes
- TNF (117020338): tumor necrosis factor [K03156]
- TNFRSF1A (117028184): tumor necrosis factor receptor superfamily member 1A [K03158]
- LTBR (117028187): tumor necrosis factor receptor superfamily member 3 [K03159]
- 117025530: C-X-C chemokine receptor type 2 isoform X1 [K04175]
- CCR1 (117037327): C-C chemokine receptor type 1 [K04176]
- 117036949: C-C chemokine receptor type 2-like [K04177]
- CCR3 (117036986): C-C chemokine receptor type 3 [K04178]
- CCR4 (117037132): C-C chemokine receptor type 4 [K04179]
- CCR5 (117036950): C-C chemokine receptor type 5 [K04180]
- CCR6 (117019052): C-C chemokine receptor type 6 [K04181]
- CCR7 (117013139): C-C chemokine receptor type 7 [K04182]
- CCR8 (117037052): C-C chemokine receptor type 8 [K04183]
- CCR9 (117036999): C-C chemokine receptor type 9 [K04184]
- CCR10 (117013553): C-C chemokine receptor type 10 [K04185]
- ACKR4 (117036973): atypical chemokine receptor 4 [K04186]
- CXCR3 (117026661): C-X-C chemokine receptor type 3 [K04188]
- CXCR4 (117026300): C-X-C chemokine receptor type 4 [K04189]
- CXCR5 (117029798): C-X-C chemokine receptor type 5 [K04190]
- CX3CR1 (117037335): CX3C chemokine receptor 1 isoform X1 [K04192]
- XCR1 (117036626): chemokine XC receptor 1 [K04193]
- ACKR3 (117025459): atypical chemokine receptor 3 [K04304]
- TNFSF10 (117012422): tumor necrosis factor ligand superfamily member 10 [K04721]
- TNFRSF10B (117038097): tumor necrosis factor receptor superfamily member 10B-like [K04722]
- 117038099: tumor necrosis factor receptor superfamily member 10A-like isoform X1 [K04722]
- 117025484: C-X-C chemokine receptor type 2-like isoform X1 [K05050]
- IL6R (117014426): interleukin-6 receptor subunit alpha isoform X1 [K05055]
- IL6ST (117024735): interleukin-6 receptor subunit beta isoform X1 [K05060]
- IL2RA (117019205): interleukin-2 receptor subunit alpha [K05068]
- IL2RB (117029472): interleukin-2 receptor subunit beta isoform X1 [K05069]
- IL2RG (117024055): cytokine receptor common subunit gamma [K05070]
- CSF1R (117016537): macrophage colony-stimulating factor 1 receptor [K05090; EC 2.7.10.1]
- IL10RA (117030829): interleukin-10 receptor subunit alpha isoform X1 [K05134]
- IL10RB (117036865): interleukin-10 receptor subunit beta [K05135]
- IL20RA (117020734): interleukin-20 receptor subunit alpha isoform X1 [K05136]
- IL20RB (117037329): interleukin-20 receptor subunit beta [K05137]
- IL22RA1 (117026844): interleukin-22 receptor subunit alpha-1 isoform X1 [K05138]
- TNFRSF1B (117027578): tumor necrosis factor receptor superfamily member 1B [K05141]
- TNFRSF14 (117026964): tumor necrosis factor receptor superfamily member 14 isoform X1 [K05152]
- IL18R1 (117032699): interleukin-18 receptor 1 isoform X1 [K05173]
- IL18RAP (117032651): LOW QUALITY PROTEIN: interleukin-18 receptor accessory protein [K05174]
- IL6 (117012414): interleukin-6 [K05405]
- 117021909: platelet factor 4-like [K05407]
- 117013724: C-C motif chemokine 3-like [K05408]
- 117014057: C-C motif chemokine 3-like [K05408]
- CXCL9 (117022231): LOW QUALITY PROTEIN: C-X-C motif chemokine 9 [K05416]
- IL2 (117038186): interleukin-2 [K05429]
- IL10 (117014904): interleukin-10 [K05443]
- IL19 (117015370): interleukin-19 [K05444]
- CSF1 (117014994): macrophage colony-stimulating factor 1 isoform X1 [K05453]
- LTA (117020878): lymphotoxin-alpha [K05468]
- TNFSF14 (117038021): tumor necrosis factor ligand superfamily member 14 [K05477]
- IL18 (117030974): interleukin-18 [K05482]
- IL37 (117019278): interleukin-37 [K05485]
- 117022318: growth-regulated protein homolog beta-like [K05505]
- 117022320: growth-regulated protein homolog beta-like [K05505]
- 117022321: growth-regulated protein homolog [K05505]
- 117021908: alveolar macrophage chemotactic factor-like isoform X1 [K05506]
- XCL1 (117015179): lymphotactin [K05507]
- CX3CL1 (117034697): fractalkine [K05508]
- 117014056: C-C motif chemokine 15-like [K05511]
- CCL19 (117031820): C-C motif chemokine 19 isoform X1 [K05512]
- CCL28 (117025047): C-C motif chemokine 28 [K05513]
- CCL1 (117012766): C-C motif chemokine 1 [K05514]
- CXCL8 (117022358): interleukin-8 [K10030]
- 117022489: C-X-C motif chemokine 15-like [K10030]
- CXCL12 (117035885): stromal cell-derived factor 1 isoform X1 [K10031]
- CXCL14 (117016956): C-X-C motif chemokine 14 [K10033]
- CCL5 (117013570): C-C motif chemokine 5 [K12499]
- CXCL10 (117022232): C-X-C motif chemokine 10 [K12671]
- CXCL11 (117022233): LOW QUALITY PROTEIN: C-X-C motif chemokine 11 [K12672]
- 117014058: C-C motif chemokine 4-like [K12964]
- 117014059: C-C motif chemokine 4 [K12964]
- CCL25 (117038006): C-C motif chemokine 25 [K13072]
- 117013470: C-C motif chemokine 2-like [K14624]
- CCL20 (117026136): C-C motif chemokine 20 isoform X1 [K14625]
- CCL21 (117031821): C-C motif chemokine 21 [K16062]
- 117013817: C-C motif chemokine 13-like [K16595]
- 117013620: C-C motif chemokine 8-like [K16596]
- 117013471: eotaxin-like [K16597]
- 117032101: uncharacterized protein LOC117032101 isoform X1 [K16598]
- CCL27 (117032102): C-C motif chemokine 27 [K16598]
- CCL17 (117034696): C-C motif chemokine 17 [K21083]
- 117014039: C-C motif chemokine 14-like [K21092]
- CCL16 (117014038): C-C motif chemokine 16 [K21093]
- CCL22 (117034635): C-C motif chemokine 22 [K21095]
- CCL26 (117025149): C-C motif chemokine 26 [K21096]
- CCL24 (117025124): C-C motif chemokine 24 [K21097]
- IL34 (117034358): interleukin-34 isoform X1 [K22633]
- IL20 (117015461): interleukin-20 [K22667]
- IL24 (117015399): interleukin-24 [K22668]

Name of this pathway: Viral protein interaction with cytokine and cytokine receptor - Rhinolophus ferrumequinum (greater horseshoe bat)
KEGG pathway rfq04061
Class: Environmental Information Processing > Signaling molecules and interaction
